Pathway: Two-component system - Sanguibacter sp. HDW7
KEGG pathway sanw02020
Organism: Sanguibacter sp. HDW7 (Prokaryotes > Bacteria > Actinomycetota > Sanguibacter)
The steps and any description are KEGG's general ones. This genome's genes are matched to them by orthology.
Class: Environmental Information Processing > Signal transduction

Two-component signal transduction systems enable bacteria to sense, respond, and adapt to changes in their environment or in their intracellular state. Each two-component system consists of a sensor protein-histidine kinase (HK) and a response regulator (RR). In the prototypical two-component pathway, the sensor HK phosphorylates its own conserved His residue in response to a signal(s) in the environment. Subsequently, the phosphoryl group of HK is transferred onto a specific Asp residue on the RR. The activated RR can then effect changes in cellular physiology, often by regulating gene expression. Two-component pathways thus often enable cells to sense and respond to stimuli by inducing changes in transcription.

Interactions and regulation (reference wiring, genes placed by orthology)
Orthophosphate is linked to G7063_12655 [senX3] (relation type not given).
G7063_12655 [senX3] activates G7063_12650 [regX3] by phosphorylation.
G7063_12650 [regX3] induces expression of G7063_02825 [ALP], pstS and G7063_12655 [senX3].
Potassium cation activates G7063_09150 [kdpD].
G7063_09150 [kdpD] activates G7063_09145 [kdpE] by phosphorylation.
G7063_09145 [kdpE] induces expression of kdpA, kdpB and kdpC.
CO is linked to G7063_09815 [devS] (relation type not given).
G7063_09815 [devS] activates G7063_09825 [devR] by phosphorylation.
Nitric oxide is linked to G7063_09815 [devS] (relation type not given).
G7063_04020 [mtrB] activates G7063_04015 [mtrA] by phosphorylation.
G7063_04015 [mtrA] induces expression of dnaA.
G7063_05945 [glnD] activates G7063_05940 [glnB].
The complex of G7063_12180 [cheA] + G7063_00795 [mcp] group (G7063_00795 [mcp], G7063_12170 [mcp], G7063_12255 [mcp], G7063_13080 [mcp]) + G7063_12175 [cheW] activates G7063_12145 [cheY]/G7063_12155 [cheY] and G7063_12165 [cheB] by phosphorylation.
G7063_12165 [cheB] inhibits G7063_00795 [mcp] group by demethylation.
G7063_12160 [cheR] activates G7063_00795 [mcp] group by methylation.

Genes
G7063_02825: alkaline phosphatase [K01077; EC 3.1.3.1]
G7063_12655: GHKL domain-containing protein [K07768; EC 2.7.13.3]
G7063_12650: response regulator transcription factor [K07776]
pstS (G7063_12645): phosphate ABC transporter substrate-binding protein PstS [K02040]
G7063_12330: flagellin [K02406]
G7063_06020: FliA/WhiG family RNA polymerase sigma factor [K02405]
G7063_12335: sigma-70 family RNA polymerase sigma factor [K02405]
G7063_12245: motility protein A [K02556]
G7063_09150: sensor histidine kinase KdpD [K07646; EC 2.7.13.3]
G7063_09145: response regulator transcription factor [K07667]
kdpA (G7063_09165): potassium-transporting ATPase subunit KdpA [K01546]
kdpB (G7063_09160): potassium-transporting ATPase subunit KdpB [K01547; EC 7.2.2.6]
kdpC (G7063_09155): K(+)-transporting ATPase subunit C [K01548]
G7063_06865: heme A synthase [K02259; EC 1.17.99.9]
G7063_02415: trypsin-like serine protease [K08372; EC 3.4.21.-]
G7063_04205: PDZ domain-containing protein [K08372; EC 3.4.21.-]
G7063_04020: HAMP domain-containing histidine kinase [K07654; EC 2.7.13.3]
G7063_04015: response regulator transcription factor [K07670]
dnaA (G7063_14900): chromosomal replication initiator protein DnaA [K02313]
G7063_07555: zinc ABC transporter solute-binding protein [K11601]
G7063_07560: metal ABC transporter ATP-binding protein [K11603; EC 7.2.2.5]
G7063_07565: metal ABC transporter permease [K11602]
G7063_00330: M15 family metallopeptidase [K07260; EC 3.4.17.14]
G7063_01635: M15 family metallopeptidase [K07260; EC 3.4.17.14]
G7063_12750: M15 family metallopeptidase [K07260; EC 3.4.17.14]
G7063_14290: peptidase M15 [K07260; EC 3.4.17.14]
G7063_13200: NAD-dependent malic enzyme [K00027; EC 1.1.1.38]
G7063_14650: nitrate reductase subunit alpha [K00370; EC 1.7.5.1, 1.7.99.-]
narH (G7063_14645): nitrate reductase subunit beta [K00371; EC 1.7.5.1, 1.7.99.-]
narI (G7063_14635): respiratory nitrate reductase subunit gamma [K00374; EC 1.7.5.1, 1.7.99.-]
narJ (G7063_14640): nitrate reductase molybdenum cofactor assembly chaperone [K00373]
csrA (G7063_12185): carbon storage regulator CsrA [K03563]
G7063_09815: GAF domain-containing protein [K07682; EC 2.7.13.3]
G7063_09825: response regulator transcription factor [K07695]
G7063_03075: flagellin-like protein [K02651]
G7063_03060: CpaF family protein [K02283; EC 7.4.2.8]
G7063_04525: CpaF family protein [K02283; EC 7.4.2.8]
G7063_13125: TadA family conjugal transfer-associated ATPase [K02283; EC 7.4.2.8]
G7063_03055: hypothetical protein [K12510]
G7063_04530: type II secretion system protein F [K12510]
G7063_13120: hypothetical protein [K12510]
G7063_03050: pilus assembly protein TadC [K12511]
G7063_04535: pilus assembly protein TadB [K12511]
G7063_13115: secretion system protein [K12511]
G7063_05945: HD domain-containing protein [K00990; EC 2.7.7.59]
G7063_05940: P-II family nitrogen regulator [K04751]
glnA (G7063_08905): type I glutamate--ammonia ligase [K01915; EC 6.3.1.2]
G7063_08920: glutamine synthetase [K01915; EC 6.3.1.2]
G7063_13505: acetyl-CoA C-acetyltransferase [K00626; EC 2.3.1.9]
G7063_08035: prepilin-type N-terminal cleavage/methylation domain-containing protein [K02650]
G7063_12160: protein-glutamate O-methyltransferase CheR [K00575; EC 2.1.1.80]
G7063_00795: methyl-accepting chemotaxis protein [K03406]
G7063_12170: methyl-accepting chemotaxis protein [K03406]
G7063_12255: methyl-accepting chemotaxis protein [K03406]
G7063_13080: methyl-accepting chemotaxis protein [K03406]
G7063_12175: chemotaxis protein CheW [K03408]
G7063_12180: chemotaxis protein CheA [K03407; EC 2.7.13.3]
G7063_12145: response regulator [K03413]
G7063_12155: response regulator [K03413]
G7063_12165: chemotaxis response regulator protein-glutamate methylesterase [K03412; EC 3.1.1.61, 3.5.1.44]
G7063_01910: TRAP transporter substrate-binding protein [K11688]
G7063_01915: TRAP transporter small permease [K11689]
G7063_01920: TRAP transporter large permease [K11690]
G7063_01755: Crp/Fnr family transcriptional regulator [K10914]
glsA (G7063_02030): glutaminase A [K01425; EC 3.5.1.2]
G7063_09795: cytochrome ubiquinol oxidase subunit I [K00425; EC 7.1.1.7]
cydB (G7063_09800): cytochrome d ubiquinol oxidase subunit II [K00426; EC 7.1.1.7]
G7063_00050: low molecular weight phosphotyrosine protein phosphatase [K25307; EC 3.1.3.48]
wecB (G7063_03790): UDP-N-acetylglucosamine 2-epimerase (non-hydrolyzing) [K01791; EC 5.1.3.14]
G7063_09725: glycosyl hydrolase family 5 [K01179; EC 3.2.1.4]
G7063_13420: glycoside hydrolase family 6 protein [K01179; EC 3.2.1.4]
